Organism: Acer truncatum
Source: MapMan bin assignment (PLAZA 5.0)

Enoyl-CoA hydratase (1):
Atru.chr6.2054

Hydroxyacyl-CoA dehydrogenase (1):
Atru.chr10.141

3-ketoacyl-CoA thiolase (2):
Atru.chr4.1777, Atru.chr5.1871

Acetyl-CoA carboxylase (1):
Atru.chr13.1263

MapMan bin: Secondary metabolism > phenolics > flavonoid biosynthesis > polyketide/acetate pathway
Identifier: 9.2.2.1
Parent bin: Secondary metabolism > phenolics > flavonoid biosynthesis
Child terms with annotated genes: Secondary metabolism > phenolics > flavonoid biosynthesis > polyketide/acetate pathway > enoyl-CoA hydratase (ECH) (1); Secondary metabolism > phenolics > flavonoid biosynthesis > polyketide/acetate pathway > hydroxyacyl-CoA dehydrogenase (HCD) (1); Secondary metabolism > phenolics > flavonoid biosynthesis > polyketide/acetate pathway > 3-ketoacyl-CoA thiolase (KAT) (2); Secondary metabolism > phenolics > flavonoid biosynthesis > polyketide/acetate pathway > acetyl-CoA carboxylase (ACC) (1)
